Organism: Dioscorea rotundata

Inferred computationally, by protein orthology, from the curated rice pathway; names of forms and residue numbers follow that pathway's proteins.

Steps in order:

Step 1: threonine ammonia-lyase
Equation: L-Thr => 2OBUTA + NH3
Location: cytosol
Enzyme or catalyst: LOC120267535, threonine deaminase activity (EC 4.3.1.19)
Where:
  L-Thr = L-threonine zwitterion
  2OBUTA = 2-oxobutanoate
Leads to: step 2

Step 2: acetolactate synthase
Equation: 2OBUTA + PYR => 2-aceto-2-hydroxy-butyrate + CO2
Location: cytosol
Enzyme or catalyst: acetolactate synthase, acetolactate synthase activity (EC 2.2.1.6)
Where:
  PYR = pyruvate
  2-aceto-2-hydroxy-butyrate = (S)-2-acetyl-2-hydroxybutanoic acid
  acetolactate synthase = any of LOC120253503, Homologues of thiamine pyrophosphate enzyme (LOC_OS02G30630.1), LOC120282330, LOC120264782
  Homologues of thiamine pyrophosphate enzyme (LOC_OS02G30630.1) = any of LOC120260453, DRNTG_19426
Leads to: step 3

Step 3: ketol-acid reductoisomerase
Equation: 2-aceto-2-hydroxy-butyrate + NADPH + H+ => 2,3-dihydroxy-3-methylvalerate + NADP+
Location: cytosol
Enzyme or catalyst: LOC120251575, ketol-acid reductoisomerase activity (EC 1.1.1.86)
Where:
  2,3-dihydroxy-3-methylvalerate = (2R,3R)-2,3-dihydroxy-3-methylpentanoic acid
Leads to: step 4

Step 4: dihydroxy-acid dehydratase
Equation: 2,3-dihydroxy-3-methylvalerate => 2-keto-3-methyl-valerate + H2O
Location: cytosol
Enzyme or catalyst: DRNTG_11264, dihydroxy-acid dehydratase activity (EC 4.2.1.9)
Where:
  2-keto-3-methyl-valerate = (S)-3-methyl-2-oxovaleric acid
Leads to: step 5

Step 5: branched-chain amino acid aminotransferase
Equation: 2-keto-3-methyl-valerate + L-Glu => L-Ile + 2OG
Location: cytosol
Enzyme or catalyst: LOC120282373, branched-chain-amino-acid:2-oxoglutarate transaminase activity (EC 2.6.1.42)
Where:
  L-Glu = L-glutamate(1-)
  L-Ile = L-isoleucine zwitterion
  2OG = 2-oxoglutarate(2-)

Genes (9): DRNTG_11264, DRNTG_19426, LOC120251575, LOC120253503, LOC120260453, LOC120264782, LOC120267535, LOC120282330, LOC120282373

These steps make up the pathway: Isoleucine biosynthesis from threonine
Plant Reactome R-DRO-1119460; GO: L-isoleucine biosynthetic process (GO:1901705)

Part of: Amino acid biosynthesis